Pathway: Pantothenate and CoA biosynthesis - Corynebacterium ammoniagenes
KEGG pathway camg00770
Organism: Corynebacterium ammoniagenes (Prokaryotes > Bacteria > Actinomycetota > Corynebacterium)
The steps and any description are KEGG's general ones. This genome's genes are matched to them by orthology.
Class: Metabolism > Metabolism of cofactors and vitamins

Coenzyme A biosynthesis, pantothenate => CoA (module M00120, complete in this genome):
1. Pantothenate => D-4'-Phosphopantothenate. ATP + Pantothenate <=> ADP + D-4'-Phosphopantothenate (R03018, EC 2.7.1.33). Catalysed by type I pantothenate kinase: CAMM_08975.
2. D-4'-Phosphopantothenate => (R)-4'-Phosphopantothenoyl-L-cysteine. CTP + D-4'-Phosphopantothenate + L-Cysteine <=> CMP + Diphosphate + (R)-4'-Phosphopantothenoyl-L-cysteine (R04231, EC 6.3.2.5). Catalysed by phosphopantothenoylcysteine decarboxylase / phosphopantothenate---cysteine ligase: CAMM_07135.
3. (R)-4'-Phosphopantothenoyl-L-cysteine => Pantetheine 4'-phosphate. (R)-4'-Phosphopantothenoyl-L-cysteine <=> Pantetheine 4'-phosphate + CO2 (R03269, EC 4.1.1.36). Catalysed by phosphopantothenoylcysteine decarboxylase / phosphopantothenate---cysteine ligase: CAMM_07135.
4. Pantetheine 4'-phosphate <=> Dephospho-CoA. ATP + Pantetheine 4'-phosphate <=> Diphosphate + Dephospho-CoA (R03035, EC 2.7.7.3). Catalysed by pantetheine-phosphate adenylyltransferase: CAMM_07535.
5. Dephospho-CoA => CoA. ATP + Dephospho-CoA <=> ADP + CoA (R00130, EC 2.7.1.24). Catalysed by dephospho-CoA kinase: CAMM_07460.

Pantothenate biosynthesis, valine/L-aspartate => pantothenate (module M00119, partly present):
1. L-Valine <=> 3-Methyl-2-oxobutanoic acid. L-Valine + 2-Oxoglutarate <=> 3-Methyl-2-oxobutanoic acid + L-Glutamate (R01214, EC 2.6.1.42). Catalysed by branched-chain amino acid aminotransferase: CAMM_04865.
2. 3-Methyl-2-oxobutanoic acid => 2-Dehydropantoate. 5,10-Methylenetetrahydrofolate + 3-Methyl-2-oxobutanoic acid + H2O <=> Tetrahydrofolate + 2-Dehydropantoate (R01226, EC 2.1.2.11). Catalysed by 3-methyl-2-oxobutanoate hydroxymethyltransferase: CAMM_00120.
3. 2-Dehydropantoate <=> (R)-Pantoate. (R)-Pantoate + NADP+ <=> 2-Dehydropantoate + NADPH + H+ (R02472, EC 1.1.1.169). Catalysed by 2-dehydropantoate 2-reductase: CAMM_10110.
4. New starting compound: L-Aspartate => beta-Alanine. Reaction R00489. No gene is listed for this step.
5. (R)-Pantoate + beta-Alanine => Pantothenate. ATP + (R)-Pantoate + beta-Alanine <=> AMP + Diphosphate + Pantothenate (R02473, EC 6.3.2.1). Catalysed by pantoate--beta-alanine ligase: CAMM_00115, CAMM_11195.

Further reactions:
- 3-Aminopropanal => beta-Alanine. 3-Aminopropanal + NAD+ + H2O <=> beta-Alanine + NADH + H+ (R00904, EC 1.2.1.3). Catalysed by aldehyde dehydrogenase (NAD+): CAMM_02885.
- CoA + Apo-[acyl-carrier protein] => Acyl-carrier protein + Adenosine 3',5'-bisphosphate. CoA + Apo-[acyl-carrier protein] <=> Adenosine 3',5'-bisphosphate + Acyl-carrier protein (R01625, EC 2.7.8.7). Catalysed by holo-[acyl-carrier protein] synthase: CAMM_10475; enterobactin synthetase component D / holo-[acyl-carrier protein] synthase: CAMM_05735.
- Acyl-carrier protein => Pantetheine 4'-phosphate + Apo-[acyl-carrier protein]. Acyl-carrier protein + H2O <=> Pantetheine 4'-phosphate + Apo-[acyl-carrier protein] (R01623, EC 3.1.4.14). Catalysed by [acyl-carrier-protein] phosphodiesterase: CAMM_05730.
- Pyruvate => (S)-2-Acetolactate. (S)-2-Acetolactate + CO2 <=> 2 Pyruvate (R00226, EC 2.2.1.6). Catalysed by acetolactate synthase I/II/III large subunit: CAMM_03680, CAMM_03720, CAMM_07905; acetolactate synthase I/III small subunit: CAMM_07900.
- (S)-2-Acetolactate => (R)-2,3-Dihydroxy-3-methylbutanoate. (R)-2,3-Dihydroxy-3-methylbutanoate + NADP+ <=> (S)-2-Acetolactate + NADPH + H+ (R04439, EC 1.1.1.86). Catalysed by ketol-acid reductoisomerase: CAMM_07895.
- (R)-2,3-Dihydroxy-3-methylbutanoate => 3-Methyl-2-oxobutanoic acid. (R)-2,3-Dihydroxy-3-methylbutanoate <=> 3-Methyl-2-oxobutanoic acid + H2O (R04441, EC 4.2.1.9). Catalysed by dihydroxy-acid dehydratase: CAMM_07915.
- 3-Ureidopropionate => beta-Alanine. 3-Ureidopropionate + H2O <=> beta-Alanine + CO2 + Ammonia (R00905, EC 3.5.1.6). Catalysed by beta-ureidopropionase / N-carbamoyl-L-amino-acid hydrolase: CAMM_03700.
- Pantetheine => Pantetheine 4'-phosphate. ATP + Pantetheine <=> ADP + Pantetheine 4'-phosphate (R02971, EC 2.7.1.33). Catalysed by type I pantothenate kinase: CAMM_08975.
- N-((R)-Pantothenoyl)-L-cysteine => (R)-4'-Phosphopantothenoyl-L-cysteine. ATP + N-((R)-Pantothenoyl)-L-cysteine <=> ADP + (R)-4'-Phosphopantothenoyl-L-cysteine (R04391, EC 2.7.1.33). Catalysed by type I pantothenate kinase: CAMM_08975.

Modules complete in this genome:
- Valine/isoleucine biosynthesis, pyruvate => valine / 2-oxobutanoate => isoleucine (M00019)
- Coenzyme A biosynthesis, pantothenate => CoA (M00120)
